One subsystem of AGORA2 Aerococcus viridans LL1, a genome-scale metabolic model of Aerococcus viridans LL1, version 2.01: 27 reactions and 36 genes.

reaction | equation | compartment | EC | gene rule | PMID
1-Pyrroline-4-hydroxy-2-carboxylate aminohydrolase (decyclizing) | 1-Pyrroline-4-hydroxy-2-carboxylate + H2O + H+ ⇌ 2,5-Dioxopentanoate + Ammonium | cytosol | 3.5.4.22 | Y15_RS0101870 | -
5-deoxyadenosine nuclosidase | 5-Deoxyadenosine + H2O → 5-deoxyribose + Adenine | cytosol | - | - | -
acetylornithine transaminase | N(2)-acetyl-L-ornithine + 2-Oxoglutarate ⇌ 2-acetamido-5-oxopentanoate + L-glutamate | cytosol | 2.6.1.11 | 1175629.3.1191_7.peg | -
2,5-Diaminopentanoate:2-oxoglutarate aminotransferase | 2-Oxoglutarate + Ornithine ⇌ 5-amino-2-oxopentanoic acid + L-glutamate | cytosol | - | WP_016896504.1 | -
glutamate 5-kinase | ATP + L-glutamate → ADP + L-Glutamate 5-phosphate | cytosol | 2.7.2.11 | 1175629.3.100.peg | -
Glutamate-5-semialdehyde dehydrogenase, reversible | L-Glutamate 5-phosphate + H+ + NADPH ⇌ L-Glutamate 5-semialdehyde + NADP+ + phosphate | cytosol | 1.2.1.41 | 1175629.3.99.peg | -
ornithine transacetylase | N(2)-acetyl-L-ornithine + L-glutamate ⇌ N-acetyl-L-glutamate(2-) + Ornithine | cytosol | 2.3.1.35 | 1175629.3.126_17.peg or 1175629.3.1429_17.peg or 1175629.3.1598_17.peg or 1175629.3.765_17.peg | -
acetylglutamate kinase | N-acetyl-L-glutamate(2-) + ATP → N-acetyl-L-gamma-glutamyl phosphate(3-) + ADP | cytosol | 2.7.2.8 | 1175629.3.1190_19_1.peg | -
L-Arginine:glycine amidinotransferase | 4-Aminobutanoate + L-arginine ⇌ 4-Guanidinobutanoate + Ornithine | cytosol | - | Y15_RS0104915 | -
4-Guanidinobutanoate amidinohydrolase | 4-Guanidinobutanoate + H2O ⇌ 4-Aminobutanoate + Urea | cytosol | - | Y15_RS0104840 or Y15_RS0104845 | -
ornithine cyclodeaminase | Ornithine → Ammonium + L-proline | cytosol | 4.3.1.12 | 1175629.3.302.peg | -
L-ProlineNADP+ 5-oxidoreductase | NADP+ + L-proline ⇌ 1-Pyrroline-5-carboxylate + 2 H+ + NADPH | cytosol | 1.5.1.2 | WP_016896597.1 or Y15_RS0101400 | -
L-ProlineNAD+ 5-Oxidoreductase | NAD+ + L-proline → 1-Pyrroline-5-carboxylate + 2 H+ + NADH | cytosol | 1.5.1.2, 1.5.99.8 | Y15_RS0101400 or WP_016896597.1 | -
amidase | 4-Guanidinobutanamide + H2O → 4-Guanidinobutanoate + Ammonium | cytosol | 3.5.1.4 | Y15_RS0101605 | -
amidase | H2O + 2-Phenylacetamide → Ammonium + phenylacetate | cytosol | 3.5.1.4 | Y15_RS0101605 | -
amidase | Acetamide + H2O → Acetate + Ammonium | cytosol | 3.5.1.4 | Y15_RS0101605 | -
amidase | Acrylamide + H2O → acrylate + Ammonium | cytosol | 3.5.1.4 | Y15_RS0101605 | -
Carbamate kinase | ATP + CO2 + Ammonium → ADP + Carbamoyl phosphate + 2 H+ | cytosol | - | WP_016896938.1 or Y15_RS0103145 | -
N-acetylornithine carbamoyltransferase | N(2)-acetyl-L-ornithine + Carbamoyl phosphate → N-Acetyl-L-citrulline + phosphate | cytosol | 2.1.3.9 | WP_016897272.1 or Y15_RS0104910 | -
Creatinine iminohydrolase | creatinine + H2O + H+ ⇌ N-Methylhydantoin + Ammonium | cytosol | - | WP_016897087.1 or Y15_RS0101860 | -
L-Erythro-4-Hydroxyglutamate:2-Oxoglutarate Aminotransferase | 2-Oxoglutarate + erythro-4-hydroxy-L-glutamate(1-) → 4-hydroxy-2-oxoglutarate(2-) + L-glutamate | cytosol | 2.6.1.1 | Y15_RS0107775 or Y15_RS0104980 or Y15_RS0100205 or WP_016897581.1 or Y15_RS0108165 or Y15_RS0106715 or WP_016897854.1 | -
gamma-glutamyl-gamma aminobutyric acid dehydrogenase | gamma-glutamyl-gamma-butyraldehyde + H2O + NADP+ ⇌ gamma-glutamyl-gamma aminobutyric acid + 2 H+ + NADPH | cytosol | 1.2.1.- | Y15_RS0102130 or WP_016896742.1 | -
Gamma-glutamyl-gamma aminobutyric acid dehydrogenase, NAD | gamma-glutamyl-gamma-butyraldehyde + H2O + NAD+ ⇌ gamma-glutamyl-gamma aminobutyric acid + 2 H+ + NADH | cytosol | 1.2.1.- | Y15_RS0102130 or WP_016896742.1 | -
S-Adenosyl-L-methionine:[myelin-basic-protein]-arginine N-omega methyltransferase | S-Adenosyl-L-methionine + [Myeline basic protein] L-arginine ⇌ S-Adenosyl-L-homocysteine + H+ + [Myeline basic protein] N(omega)-methyl-L-arginine | cytosol | - | WP_016897633.1 | -
methylthioadenosine nucleosidase | 5-Methylthioadenosine + H2O → 5-Methylthio-D-ribose + Adenine | cytosol | 3.2.2.16 | Y15_RS0107040 and Y15_RS0107040 | -
Spermidine:putrescine 4-aminobutyltransferase | Putrescine + Spermidine ⇌ trimethylenediaminium + Homospermidine | cytosol | - | WP_016897354.1 or Y15_RS0105380 | -
Putrescine:putrescine 4-aminobutyltransferase (ammonia-forming) | 2 Putrescine ⇌ Homospermidine + Ammonium | cytosol | - | WP_016897354.1 or Y15_RS0105380 | -

Genes: Y15_RS0101870, Y15_RS0104840, Y15_RS0104845, 1175629.3.1190_19_1.peg, WP_016897272.1, Y15_RS0104910, 1175629.3.1191_7.peg, Y15_RS0101605, Y15_RS0104915, WP_016896938.1, Y15_RS0103145, WP_016897087.1, Y15_RS0101860, WP_016896504.1, Y15_RS0107775, Y15_RS0104980, Y15_RS0100205, WP_016897581.1, Y15_RS0108165, Y15_RS0106715, WP_016897854.1, 1175629.3.99.peg, Y15_RS0102130, WP_016896742.1, 1175629.3.100.peg, WP_016897633.1, Y15_RS0107040, 1175629.3.302.peg, 1175629.3.126_17.peg, 1175629.3.1429_17.peg, 1175629.3.1598_17.peg, 1175629.3.765_17.peg, WP_016896597.1, Y15_RS0101400, WP_016897354.1, Y15_RS0105380

Subsystem: Arginine and proline metabolism